Organism: Vigna angularis
Source: PlantRegMap
Method: promoter motif matches that lie in conserved elements or pass the FunTFBS conservation filter

Targets with a functional binding site (FunTFBS) (11):
Vang06g05440, Vang0693s00020, Vang03g07540, Vang03g01540, Vang11g16040, Vang03g01410, Vang08g01830, Vang0255s00160, Vang03g10810, Vang03g03580, Vang0313s00220

Targets with a motif in a conserved element (67):
Vang11g09620, Vang06g11560, Vang0032ss02150, Vang10g06370, Vang04g14210, Vang0029ss00620, Vang11g09450, Vang01g08100, Vang0408s00200, Vang06g14100, Vang01g09620, Vang08g01890, Vang0746s00030, Vang06g26060, Vang0041ss00480, Vang0017s00320, Vang04g08350, Vang04g02250, Vang07g01970, Vang0032ss02280, Vang0005s01920, Vang0027ss00730, Vang11g04870, Vang05g01540, Vang05g09900,
Vang06g05010, Vang09g04390, Vang06g07910, Vang0114s00250, Vang0200s00180, Vang0029ss00800, Vang0032ss01810, Vang01g16130, Vang0276s00280, Vang06g25690, Vang0032ss01350, Vang0387s00120, Vang0053ss00200, Vang04g07350, Vang06g24550, Vang0109s00520, Vang0584s00030, Vang0121s00640, Vang04g15190, Vang0174s00060, Vang03g02160, Vang02g12510, Vang0022ss02170, Vang0322s00130, Vang0082s00450,
Vang0013ss01090, Vang05g02840, Vang01g17230, Vang0361s00130, Vang07g01840, Vang05g07910, Vang0364s00110, Vang11g14020, Vang0013ss01240, Vang0148s00280, Vang02g07790, Vang0071ss00310, Vang01g14420, Vang0372s00020, Vang03g06400, Vang06g04180, Vang0071ss00690

Regulon: Vang0021ss00670 targets
